Cell cycle organisation > germline development > embryogenesis > E3 ubiquitin protein ligase (RHF)
Oryza brachyantha, MapMan bin assignment (PLAZA 5.0)

Identifier: 13.7.4.4
Parent bin: Cell cycle organisation > germline development > embryogenesis

Genes assigned to this bin (2):
- LOC102702697 (E3 ubiquitin-protein ligase RHF2A)
- LOC102704228 (E3 ubiquitin-protein ligase RHF2A-like)
